Pathway: Valine, leucine and isoleucine biosynthesis - Comamonas aquatica
KEGG pathway caqt00290
Organism: Comamonas aquatica (Prokaryotes > Bacteria > Betaproteobacteria > Comamonas)
Genes are placed on KEGG's reference pathway by orthology. The organism may not use every step.
Class: Metabolism > Amino acid metabolism

Leucine biosynthesis, 2-oxoisovalerate => 2-oxoisocaproate (module M00432, complete in this genome):
(1) 3-Methyl-2-oxobutanoic acid + Acetyl-CoA => alpha-Isopropylmalate. alpha-Isopropylmalate + CoA <=> Acetyl-CoA + 3-Methyl-2-oxobutanoic acid + H2O (R01213, EC 2.3.3.13). Catalysed by 2-isopropylmalate synthase: leuA (KAQ61_04345).
(2) alpha-Isopropylmalate <=> (2R,3S)-3-Isopropylmalate. alpha-Isopropylmalate <=> 2-Isopropylmaleate + H2O (R03968, EC 4.2.1.33). Catalysed by 3-isopropylmalate/(R)-2-methylmalate dehydratase large subunit: leuC (KAQ61_02140); 3-isopropylmalate/(R)-2-methylmalate dehydratase small subunit: leuD (KAQ61_02130). Then: (2R,3S)-3-Isopropylmalate <=> 2-Isopropylmaleate + H2O (R04001, EC 4.2.1.33). Catalysed by 3-isopropylmalate/(R)-2-methylmalate dehydratase large subunit: leuC; 3-isopropylmalate/(R)-2-methylmalate dehydratase small subunit: leuD.
(3) (2R,3S)-3-Isopropylmalate => 4-Methyl-2-oxopentanoate. (2R,3S)-3-Isopropylmalate + NAD+ <=> (2S)-2-Isopropyl-3-oxosuccinate + NADH + H+ (R04426, EC 1.1.1.85). Catalysed by 3-isopropylmalate dehydrogenase: leuB (KAQ61_02125). Then: 4-Methyl-2-oxopentanoate + CO2 <=> (2S)-2-Isopropyl-3-oxosuccinate (R01652). Non-enzymatic.

Valine/isoleucine biosynthesis, pyruvate => valine / 2-oxobutanoate => isoleucine (module M00019, partly present):
(1) Pyruvate => (S)-2-Acetolactate. (S)-2-Acetolactate + CO2 <=> 2 Pyruvate (R00226, EC 2.2.1.6). Catalysed by acetolactate synthase I/II/III large subunit: KAQ61_04325, KAQ61_08325; acetolactate synthase I/III small subunit: ilvN (KAQ61_04330).
(2) (S)-2-Acetolactate <=> 3-Hydroxy-3-methyl-2-oxobutanoic acid (R05071, EC 1.1.1.86). Catalysed by ketol-acid reductoisomerase: ilvC (KAQ61_04335).
(3) 3-Hydroxy-3-methyl-2-oxobutanoic acid <=> (R)-2,3-Dihydroxy-3-methylbutanoate. (R)-2,3-Dihydroxy-3-methylbutanoate + NADP+ <=> 3-Hydroxy-3-methyl-2-oxobutanoic acid + NADPH + H+ (R04440, EC 1.1.1.86). Catalysed by ketol-acid reductoisomerase: ilvC.
  Alternative to steps 2-3: (S)-2-Acetolactate => (R)-2,3-Dihydroxy-3-methylbutanoate. (R)-2,3-Dihydroxy-3-methylbutanoate + NADP+ <=> (S)-2-Acetolactate + NADPH + H+ (R04439, EC 1.1.1.86). Catalysed by ketol-acid reductoisomerase: ilvC.
(4) (R)-2,3-Dihydroxy-3-methylbutanoate => 3-Methyl-2-oxobutanoic acid. (R)-2,3-Dihydroxy-3-methylbutanoate <=> 3-Methyl-2-oxobutanoic acid + H2O (R04441, EC 4.2.1.9). Catalysed by dihydroxy-acid dehydratase: ilvD (KAQ61_04145).
(5) 3-Methyl-2-oxobutanoic acid => L-Valine. Reaction R01214. No gene is listed for this step.
(6) New starting compound: 2-Oxobutanoate => (S)-2-Aceto-2-hydroxybutanoate. Pyruvate + 2-Oxobutanoate <=> (S)-2-Aceto-2-hydroxybutanoate + CO2 (R08648, EC 2.2.1.6). Catalysed by acetolactate synthase I/II/III large subunit: KAQ61_04325, KAQ61_08325; acetolactate synthase I/III small subunit: ilvN.
(7) (S)-2-Aceto-2-hydroxybutanoate <=> (R)-3-Hydroxy-3-methyl-2-oxopentanoate (R05069, EC 1.1.1.86). Catalysed by ketol-acid reductoisomerase: ilvC.
(8) (R)-3-Hydroxy-3-methyl-2-oxopentanoate <=> (R)-2,3-Dihydroxy-3-methylpentanoate. (R)-2,3-Dihydroxy-3-methylpentanoate + NADP+ <=> (R)-3-Hydroxy-3-methyl-2-oxopentanoate + NADPH + H+ (R05068, EC 1.1.1.86). Catalysed by ketol-acid reductoisomerase: ilvC.
(9) (R)-2,3-Dihydroxy-3-methylpentanoate => (S)-3-Methyl-2-oxopentanoic acid. (R)-2,3-Dihydroxy-3-methylpentanoate <=> (S)-3-Methyl-2-oxopentanoic acid + H2O (R05070, EC 4.2.1.9). Catalysed by dihydroxy-acid dehydratase: ilvD.
(10) (S)-3-Methyl-2-oxopentanoic acid => L-Isoleucine. Reaction R02199. No gene is listed for this step.

Isoleucine biosynthesis, pyruvate => 2-oxobutanoate (module M00535, partly present):
(1) Pyruvate => (R)-2-Methylmalate. Reaction R07399. No gene is listed for this step.
(2) (R)-2-Methylmalate => 2-Methylmaleate. (R)-2-Methylmalate <=> 2-Methylmaleate + H2O (R03896, EC 4.2.1.35). Catalysed by 3-isopropylmalate/(R)-2-methylmalate dehydratase large subunit: leuC; 3-isopropylmalate/(R)-2-methylmalate dehydratase small subunit: leuD.
(3) 2-Methylmaleate => D-erythro-3-Methylmalate. 2-Methylmaleate + H2O <=> D-erythro-3-Methylmalate (R03898, EC 4.2.1.35). Catalysed by 3-isopropylmalate/(R)-2-methylmalate dehydratase large subunit: leuC; 3-isopropylmalate/(R)-2-methylmalate dehydratase small subunit: leuD.
(4) D-erythro-3-Methylmalate => 2-Oxobutanoate. 2-Oxobutanoate + CO2 + NADH + H+ <=> D-erythro-3-Methylmalate + NAD+ (R00994, EC 1.1.1.85). Catalysed by 3-isopropylmalate dehydrogenase: leuB.

Further reactions:
  L-Threonine => 2-Oxobutanoate. L-Threonine <=> 2-Oxobutanoate + Ammonia (R00996, EC 4.3.1.19). Catalysed by threonine dehydratase: ilvA (KAQ61_14215), KAQ61_16840.
  3-Methyl-2-oxobutanoic acid <=> L-Valine. L-Valine + Pyruvate <=> 3-Methyl-2-oxobutanoic acid + L-Alanine (R01215, EC 2.6.1.66). Catalysed by alanine-synthesizing transaminase: KAQ61_02220.

Modules complete in this genome:
  Leucine biosynthesis, 2-oxoisovalerate => 2-oxoisocaproate (M00432)
